A KEGG organism pathway
Organism: Lysobacter enzymogenes M497-1 (Prokaryotes > Bacteria > other Gammaproteobacteria > Lysobacter)
Genes are placed on KEGG's reference pathway by orthology. The organism may not use every step.

Reactions:
* 1D-myo-Inositol 3-phosphate => myo-Inositol. 1D-myo-Inositol 3-phosphate + H2O <=> myo-Inositol + Orthophosphate (R01187, EC 3.1.3.25). Catalysed by myo-inositol-1(or 4)-monophosphatase: suhB (LEN_1628).
* 1-Phosphatidyl-D-myo-inositol => Inositol 1-phosphate. 1-Phosphatidyl-D-myo-inositol + H2O <=> Inositol 1-phosphate + 1,2-Diacyl-sn-glycerol (R03332, EC 3.1.4.3). Catalysed by phospholipase C: LEN_3024, LEN_3072, LEN_3406.
* Inositol 1-phosphate => myo-Inositol. Inositol 1-phosphate + H2O <=> myo-Inositol + Orthophosphate (R01185, EC 3.1.3.25). Catalysed by myo-inositol-1(or 4)-monophosphatase: suhB.
* 3-Oxopropanoate => Acetyl-CoA. 3-Oxopropanoate + CoA + NAD+ <=> Acetyl-CoA + CO2 + NADH + H+ (R00705, EC 1.2.1.18, 1.2.1.27). Catalysed by malonate-semialdehyde dehydrogenase (acetylating) / methylmalonate-semialdehyde dehydrogenase: iolA (LEN_4356).
* 3-Oxopropanoate => Acetyl-CoA. 3-Oxopropanoate + CoA + NADP+ <=> Acetyl-CoA + CO2 + NADPH + H+ (R00706, EC 1.2.1.18). Catalysed by malonate-semialdehyde dehydrogenase (acetylating) / methylmalonate-semialdehyde dehydrogenase: iolA.
* Glycerone phosphate => D-Glyceraldehyde 3-phosphate. D-Glyceraldehyde 3-phosphate <=> Glycerone phosphate (R01015, EC 5.3.1.1). Catalysed by triosephosphate isomerase (TIM): tpiA (LEN_2882).
* myo-Inositol 4-phosphate => myo-Inositol. myo-Inositol 4-phosphate + H2O <=> myo-Inositol + Orthophosphate (R01186, EC 3.1.3.25). Catalysed by myo-inositol-1(or 4)-monophosphatase: suhB.
* Phytic acid => D-myo-Inositol 1,2,4,5,6-pentakisphosphate. Phytic acid + H2O <=> D-myo-Inositol 1,2,4,5,6-pentakisphosphate + Orthophosphate (R03371, EC 3.1.3.8). Catalysed by 3-phytase: LEN_3794, LEN_4572.

The pathway described above: Inositol phosphate metabolism - Lysobacter enzymogenes M497-1
KEGG pathway lem00562
Class: Metabolism > Carbohydrate metabolism
